Protein homeostasis > ubiquitin-proteasome system > ubiquitin-fold protein deconjugation > RUB deconjugation > deneddylase activities
Brassica oleracea, MapMan bin assignment (PLAZA 5.0)

Identifier: 19.2.3.3.2
Parent bin: Protein homeostasis > ubiquitin-proteasome system > ubiquitin-fold protein deconjugation > RUB deconjugation
Child terms with annotated genes: Protein homeostasis > ubiquitin-proteasome system > ubiquitin-fold protein deconjugation > RUB deconjugation > deneddylase activities > hydrolase (UCH1/2) (2); Protein homeostasis > ubiquitin-proteasome system > ubiquitin-fold protein deconjugation > RUB deconjugation > deneddylase activities > hydrolase (UCH3) (2); Protein homeostasis > ubiquitin-proteasome system > ubiquitin-fold protein deconjugation > RUB deconjugation > deneddylase activities > deneddylase (DEN1) (2)

Protein homeostasis > ubiquitin-proteasome system > ubiquitin-fold protein deconjugation > RUB deconjugation > deneddylase activities > hydrolase (UCH1/2) (2):
BolC3t13386H BolC6t39007H

Protein homeostasis > ubiquitin-proteasome system > ubiquitin-fold protein deconjugation > RUB deconjugation > deneddylase activities > hydrolase (UCH3) (2):
BolC1t01081H, BolC7t45389H

Protein homeostasis > ubiquitin-proteasome system > ubiquitin-fold protein deconjugation > RUB deconjugation > deneddylase activities > deneddylase (DEN1) (2):
- BolC3t13765H
- BolC9t58136H
